PpGpp biosynthesis in Staphylococcus saccharolyticus

Class: Purine metabolism. Proteins placed by automatic annotation (unreviewed entries).

Sub-pathway: ppGpp from GTP
Step 1 of 2: GTP diphosphokinase (EC 2.7.6.5). Genes: relA (NCTC11807_01393, A0A380H4K4)
  GTP + ATP = guanosine 3'-diphosphate 5'-triphosphate + AMP [RHEA:22088]

Not placed at a step:
Other members. Genes: ywaC (NCTC11807_00557, A0A380H1X5), yjbM (NCTC11807_02043, A0A380H8Z9)
